Organism: Chlamydomonas reinhardtii
Source: MapMan bin assignment (PLAZA 5.0)

Genes assigned to this bin (1):
- CHLRE_03g192550v5 (uncharacterized protein)

MapMan bin: DNA damage response > homologous recombination repair (HR) > DNA resection MRE11-RAD50-NBS1 (MRN) complex > component RAD50
Identifier: 14.3.3.2
Parent bin: DNA damage response > homologous recombination repair (HR) > DNA resection MRE11-RAD50-NBS1 (MRN) complex
